Pathway: Homologous recombination - Lutimonas zeaxanthinifaciens
KEGG pathway luy03440
Organism: Lutimonas zeaxanthinifaciens (Prokaryotes > Bacteria > Bacteroidota > Lutimonas)
Genes are placed on KEGG's reference pathway by orthology. The organism may not use every step.
Class: Genetic Information Processing > Replication and repair

Genes
- recJ (QZH61_00440): single-stranded-DNA-specific exonuclease RecJ [K07462; EC 3.1.-.-]
- ssb (QZH61_02770): single-stranded DNA-binding protein [K03111]
- ssb (QZH61_14920): single-stranded DNA-binding protein [K03111]
- QZH61_09365: DNA replication/repair protein RecF [K03629]
- recO (QZH61_00110): DNA repair protein RecO [K03584]
- recR (QZH61_11595): recombination mediator RecR [K06187]
- recA (QZH61_15690): recombinase RecA [K03553]
- polA (QZH61_01350): DNA polymerase I [K02335; EC 2.7.7.7]
- ruvA (QZH61_12665): Holliday junction branch migration protein RuvA [K03550]
- ruvB (QZH61_12645): Holliday junction branch migration DNA helicase RuvB [K03551; EC 5.6.2.4]
- ruvC (QZH61_13615): crossover junction endodeoxyribonuclease RuvC [K01159; EC 3.1.21.10]
- recG (QZH61_09615): ATP-dependent DNA helicase RecG [K03655; EC 5.6.2.4]
- dnaE (QZH61_03770): DNA polymerase III subunit alpha [K02337; EC 2.7.7.7]
- dnaE (QZH61_10765): DNA polymerase III subunit alpha [K02337; EC 2.7.7.7]
- dnaN (QZH61_04295): DNA polymerase III subunit beta [K02338; EC 2.7.7.7]
- holA (QZH61_08745): DNA polymerase III subunit delta [K02340; EC 2.7.7.7]
- QZH61_14970: DNA polymerase III subunit delta' [K02341; EC 2.7.7.7]
- QZH61_06370: exonuclease domain-containing protein [K02342; EC 2.7.7.7]
- QZH61_08215: exonuclease domain-containing protein [K02342; EC 2.7.7.7]
- QZH61_11540: exonuclease domain-containing protein [K02342; EC 2.7.7.7]
- priA (QZH61_06605): primosomal protein N' [K04066; EC 5.6.2.4]
